ABC transporters - Haloterrigena alkaliphila
KEGG pathway hakz02010
Organism: Haloterrigena alkaliphila (Prokaryotes > Archaea > Methanobacteriota > Haloterrigena)
Genes are placed on KEGG's reference pathway by orthology. The organism may not use every step.
Class: Environmental Information Processing > Membrane transport

[Interactions and regulation (reference wiring, genes placed by orthology)]
Orthophosphate is linked to the complex of pstB + pstA + pstC + J0X25_00370 [pstS]/J0X25_04945 [pstS] (relation type not given).
Molybdate/Tungstate is linked to the complex of J0X25_15085 [wtpB] + J0X25_15090 [wtpA] (relation type not given).
Tungstate is linked to the complex of J0X25_17945 [tupC] + J0X25_17950 [tupB] + J0X25_17955 [tupA] (relation type not given).
Orthophosphoric monoester is linked to the complex of J0X25_19320 [phnC] + J0X25_19445 [phnE] + phnD (relation type not given).
Spermidine/Putrescine is linked to the complex of J0X25_18445 [potA] + J0X25_18440 [potB] + J0X25_18435 [potC] + J0X25_18450 [potD] (relation type not given).
Thiamine is linked to the complex of J0X25_00145 [thiQ] + J0X25_00140 [thiP] + J0X25_00135 [thiB] (relation type not given).
Fe3+ is linked to the complex of J0X25_13210 [afuC] + J0X25_02800 [afuB] + J0X25_02795 [afuA] (relation type not given).
Maltose/Maltodextrin is linked to ugpC group (ugpC, J0X25_01055 [msmX], J0X25_15965 [msmX], J0X25_18150 [msmX]) (relation type not given).
Galactose oligosaccharide/Cyclomaltodextrin/Maltodextrin is linked to the complex of ugpC group + J0X25_01070 [ganQ] + J0X25_01065 [ganP] + J0X25_01060 [cycB] (relation type not given).
L-Valine/L-Leucine/L-Isoleucine is linked to the complex of J0X25_09390 [livF] group (J0X25_09390 [livF], J0X25_09605 [livF], J0X25_13440 [livF], J0X25_13965 [livF], J0X25_19190 [livF]) + J0X25_09385 [livG] group (J0X25_09385 [livG], J0X25_09600 [livG], J0X25_13445 [livG], J0X25_13945 [livG], J0X25_19185 [livG]) + J0X25_09380 [livM] group (J0X25_09380 [livM], J0X25_09595 [livM], J0X25_13450 [livM], J0X25_13960 [livM], J0X25_19180 [livM]) + J0X25_09375 [livH] group (J0X25_09375 [livH], J0X25_09585 [livH], J0X25_13455 [livH], J0X25_13955 [livH], J0X25_19175 [livH]) + J0X25_04195 [livK] group (J0X25_04195 [livK], J0X25_04200 [livK], J0X25_04205 [livK], J0X25_09590 [livK], J0X25_13460 [livK], J0X25_13950 [livK], J0X25_19170 [livK]) (relation type not given).
Melibiose/Raffinose/Isomaltotriose is linked to ugpC group (relation type not given).
Mannitol/D-Sorbitol is linked to ugpC group (relation type not given).
Sucrose/Maltose/alpha,alpha-Trehalose is linked to ugpC group (relation type not given).
alpha,alpha-Trehalose/Maltose is linked to the complex of J0X25_15970 [thuG] + J0X25_15975 [thuF] + J0X25_15980 [thuE] (relation type not given).
Cellobiose is linked to ugpC group (relation type not given).
alpha-1,5-L-Arabinobiose/alpha-1,5-L-Arabinotriose/alpha-1,5-L-Arabinotetraose is linked to ugpC group (relation type not given).
Chitobiose is linked to ugpC group (relation type not given).
D-Glucose/D-Mannose is linked to the complex of ugpC group + J0X25_07005 [gtsC] + J0X25_07010 [gtsB] + J0X25_07015 [gtsA] (relation type not given).
Adenosine/Inosine/Uridine is linked to the complex of J0X25_00475 [bmpA] + J0X25_00460 [nupC] + J0X25_00470 [nupA] + J0X25_00465 [nupB] (relation type not given).
Zinc cation is linked to the complex of J0X25_12215 [znuC]/J0X25_13700 [znuC]/J0X25_14910 [znuC] + J0X25_12220 [znuB]/J0X25_13705 [znuB]/J0X25_14905 [znuB] + J0X25_12210 [znuA]/J0X25_13695 [znuA]/J0X25_14915 [znuA] (relation type not given).
Biotin is linked to the complex of J0X25_01860 [bioN] + J0X25_01855 [bioM] + J0X25_01850 [bioY] (relation type not given).
Biotin is linked to J0X25_01850 [bioY] (relation type not given).

[Genes]
J0X25_17955: substrate-binding domain-containing protein [K05772]
J0X25_17950: ABC transporter permease [K05773]
J0X25_17945: phosphate ABC transporter ATP-binding protein [K06857; EC 7.3.2.6]
J0X25_15090: substrate-binding domain-containing protein [K15495]
J0X25_15085: ABC transporter permease [K15496]
J0X25_02795: extracellular solute-binding protein [K02012]
J0X25_02800: iron ABC transporter permease [K02011]
J0X25_13210: ABC transporter ATP-binding protein [K02010; EC 7.2.2.7]
J0X25_00135: thiamine ABC transporter substrate-binding protein [K02064]
J0X25_00140: iron ABC transporter permease [K02063]
J0X25_00145: ABC transporter ATP-binding protein [K02062; EC 7.6.2.15]
J0X25_18450: extracellular solute-binding protein [K11069]
J0X25_18435: ABC transporter permease [K11070]
J0X25_18440: ABC transporter permease [K11071]
J0X25_18445: ABC transporter ATP-binding protein [K11072; EC 7.6.2.11]
J0X25_01055: ABC transporter ATP-binding protein [K10112; EC 7.5.2.-]
ugpC (J0X25_07000): sn-glycerol-3-phosphate ABC transporter ATP-binding protein UgpC [K10112; EC 7.5.2.-]
J0X25_15965: ABC transporter ATP-binding protein [K10112; EC 7.5.2.-]
J0X25_18150: ABC transporter ATP-binding protein [K10112; EC 7.5.2.-]
J0X25_01060: extracellular solute-binding protein [K15770]
J0X25_01065: sugar ABC transporter permease [K15771]
J0X25_01070: ABC transporter permease subunit [K15772]
J0X25_15980: extracellular solute-binding protein [K10236]
J0X25_15975: sugar ABC transporter permease [K10237]
J0X25_15970: carbohydrate ABC transporter permease [K10238]
J0X25_00475: BMP family protein [K07335]
J0X25_00465: ABC transporter permease [K23535]
J0X25_00460: ABC transporter permease [K23536]
J0X25_00470: ABC transporter ATP-binding protein [K23537]
J0X25_07015: ABC transporter substrate-binding protein [K17315]
J0X25_07010: sugar ABC transporter permease [K17316]
J0X25_07005: carbohydrate ABC transporter permease [K17317]
J0X25_00370: PstS family phosphate ABC transporter substrate-binding protein [K02040]
J0X25_04945: PstS family phosphate ABC transporter substrate-binding protein [K02040]
pstC (J0X25_00365): phosphate ABC transporter permease subunit PstC [K02037]
pstC (J0X25_04950): phosphate ABC transporter permease subunit PstC [K02037]
pstA (J0X25_00360): phosphate ABC transporter permease PstA [K02038]
pstA (J0X25_04955): phosphate ABC transporter permease PstA [K02038]
pstB (J0X25_00355): phosphate ABC transporter ATP-binding protein PstB [K02036; EC 7.3.2.1]
pstB (J0X25_00375): phosphate ABC transporter ATP-binding protein PstB [K02036; EC 7.3.2.1]
pstB (J0X25_04915): phosphate ABC transporter ATP-binding protein PstB [K02036; EC 7.3.2.1]
phnD (J0X25_19325): phosphate/phosphite/phosphonate ABC transporter substrate-binding protein [K02044]
J0X25_19445: phosphate/phosphonate ABC transporter permease [K02042]
J0X25_19320: ATP-binding cassette domain-containing protein [K02041; EC 7.3.2.2]
J0X25_04195: ABC transporter substrate-binding protein [K01999]
J0X25_04200: ABC transporter substrate-binding protein [K01999]
J0X25_04205: ABC transporter substrate-binding protein [K01999]
J0X25_09590: ABC transporter substrate-binding protein [K01999]
J0X25_13460: ABC transporter substrate-binding protein [K01999]
J0X25_13950: amino acid ABC transporter substrate-binding protein [K01999]
J0X25_19170: ABC transporter substrate-binding protein [K01999]
J0X25_09375: branched-chain amino acid ABC transporter permease [K01997]
J0X25_09585: branched-chain amino acid ABC transporter permease [K01997]
J0X25_13455: branched-chain amino acid ABC transporter permease [K01997]
J0X25_13955: branched-chain amino acid ABC transporter permease [K01997]
J0X25_19175: branched-chain amino acid ABC transporter permease [K01997]
J0X25_09380: branched-chain amino acid ABC transporter permease [K01998]
J0X25_09595: branched-chain amino acid ABC transporter permease [K01998]
J0X25_13450: branched-chain amino acid ABC transporter permease [K01998]
J0X25_13960: branched-chain amino acid ABC transporter permease [K01998]
J0X25_19180: branched-chain amino acid ABC transporter permease [K01998]
J0X25_09385: ABC transporter ATP-binding protein [K01995]
J0X25_09600: ABC transporter ATP-binding protein [K01995]
J0X25_13445: ABC transporter ATP-binding protein [K01995]
J0X25_13945: ABC transporter ATP-binding protein [K01995]
J0X25_19185: ABC transporter ATP-binding protein [K01995]
J0X25_09390: ABC transporter ATP-binding protein [K01996]
J0X25_09605: ABC transporter ATP-binding protein [K01996]
J0X25_13440: ABC transporter ATP-binding protein [K01996]
J0X25_13965: ABC transporter ATP-binding protein [K01996]
J0X25_19190: ABC transporter ATP-binding protein [K01996]
J0X25_12210: metal ABC transporter substrate-binding protein [K09815]
J0X25_13695: metal ABC transporter substrate-binding protein [K09815]
J0X25_14915: metal ABC transporter substrate-binding protein [K09815]
J0X25_12220: metal ABC transporter permease [K09816]
J0X25_13705: metal ABC transporter permease [K09816]
J0X25_14905: metal ABC transporter permease [K09816]
J0X25_12215: metal ABC transporter ATP-binding protein [K09817; EC 7.2.2.20]
J0X25_13700: metal ABC transporter ATP-binding protein [K09817; EC 7.2.2.20]
J0X25_14910: metal ABC transporter ATP-binding protein [K09817; EC 7.2.2.20]
J0X25_01850: biotin transporter BioY [K03523]
J0X25_01860: energy-coupling factor transporter transmembrane protein EcfT [K16783]
J0X25_01855: energy-coupling factor ABC transporter ATP-binding protein [K16784; EC 7.6.2.-]
J0X25_12940: ABC transporter ATP-binding protein/permease [K11085; EC 7.5.2.6]
